# Cell cycle organisation > mitosis and meiosis > meiotic recombination > meiotic crossover > FANCM-MHF DNA remodeling complex > DNA translocase component FANCM

Organism: Secale cereale
Source: MapMan bin assignment (PLAZA 5.0)

Genes assigned to this bin (1):
- GWHGASIY018751

Identifier: 13.3.5.5.4.1
Parent bin: Cell cycle organisation > mitosis and meiosis > meiotic recombination > meiotic crossover > FANCM-MHF DNA remodeling complex
